Organism: Carica papaya
Source: MapMan bin assignment (PLAZA 5.0)

Component (1):
Cpa.g.sc125.40

Component (2):
Cpa.g.sc121.6 Cpa.g.sc1936.1

SUMO-ligase component (1):
Cpa.g.sc80.2

MapMan bin: DNA damage response > homologous recombination repair (HR) > Smc5-Smc6 complex > NSE2-SMC5-SMC6 subcomplex
Identifier: 14.3.6.1
Parent bin: DNA damage response > homologous recombination repair (HR) > Smc5-Smc6 complex
Child terms with annotated genes: DNA damage response > homologous recombination repair (HR) > Smc5-Smc6 complex > NSE2-SMC5-SMC6 subcomplex > component SMC5 (1); DNA damage response > homologous recombination repair (HR) > Smc5-Smc6 complex > NSE2-SMC5-SMC6 subcomplex > component SMC6 (2); DNA damage response > homologous recombination repair (HR) > Smc5-Smc6 complex > NSE2-SMC5-SMC6 subcomplex > SUMO-ligase component HYP2/NSE2 (1)
